Phosphatidylethanolamine biosynthesis in Flammeovirga aprica JL-4

Class: Phospholipid metabolism. Proteins placed by automatic annotation (unreviewed entries).

Sub-pathway: phosphatidylethanolamine from CDP-diacylglycerol
Step 2 of 2: phosphatidylserine decarboxylase (EC 4.1.1.65). Genes: psd (HHU12_11415, A0A7X9RU23)
  a 1,2-diacyl-sn-glycero-3-phospho-L-serine + H(+) = a 1,2-diacyl-sn-glycero-3-phosphoethanolamine + CO2 [RHEA:20828]
